Valine, leucine and isoleucine biosynthesis - Janibacter sp. YB324
KEGG pathway jay00290
Organism: Janibacter sp. YB324 (Prokaryotes > Bacteria > Actinomycetota > Janibacter)
Derived from the reference map by orthology, which does not show that the pathway is active here.
Only part of this genome's gene assignments is listed here.
Class: Metabolism > Amino acid metabolism

Valine/isoleucine biosynthesis, pyruvate => valine / 2-oxobutanoate => isoleucine (module M00019, complete in this genome):
Step 1: Pyruvate => (S)-2-Acetolactate. (S)-2-Acetolactate + CO2 <=> 2 Pyruvate (R00226, EC 2.2.1.6). Catalysed by acetolactate synthase I/II/III large subunit: H7A72_04610; acetolactate synthase I/III small subunit: ilvN (H7A72_04615).
Step 2: (S)-2-Acetolactate <=> 3-Hydroxy-3-methyl-2-oxobutanoic acid (R05071, EC 1.1.1.86). Catalysed by ketol-acid reductoisomerase: ilvC (H7A72_04620).
Step 3: 3-Hydroxy-3-methyl-2-oxobutanoic acid <=> (R)-2,3-Dihydroxy-3-methylbutanoate. (R)-2,3-Dihydroxy-3-methylbutanoate + NADP+ <=> 3-Hydroxy-3-methyl-2-oxobutanoic acid + NADPH + H+ (R04440, EC 1.1.1.86). Catalysed by ketol-acid reductoisomerase: ilvC.
  Alternative to steps 2-3: (S)-2-Acetolactate => (R)-2,3-Dihydroxy-3-methylbutanoate. (R)-2,3-Dihydroxy-3-methylbutanoate + NADP+ <=> (S)-2-Acetolactate + NADPH + H+ (R04439, EC 1.1.1.86). Catalysed by ketol-acid reductoisomerase: ilvC.
Step 4: (R)-2,3-Dihydroxy-3-methylbutanoate => 3-Methyl-2-oxobutanoic acid. (R)-2,3-Dihydroxy-3-methylbutanoate <=> 3-Methyl-2-oxobutanoic acid + H2O (R04441, EC 4.2.1.9). Catalysed by dihydroxy-acid dehydratase: ilvD (H7A72_04630).
Step 5: 3-Methyl-2-oxobutanoic acid => L-Valine. L-Valine + 2-Oxoglutarate <=> 3-Methyl-2-oxobutanoic acid + L-Glutamate (R01214, EC 2.6.1.42). Catalysed by branched-chain amino acid aminotransferase: H7A72_04640, H7A72_07130.
Step 6: New starting compound: 2-Oxobutanoate => (S)-2-Aceto-2-hydroxybutanoate. Pyruvate + 2-Oxobutanoate <=> (S)-2-Aceto-2-hydroxybutanoate + CO2 (R08648, EC 2.2.1.6). Catalysed by acetolactate synthase I/II/III large subunit: H7A72_04610; acetolactate synthase I/III small subunit: ilvN.
Step 7: (S)-2-Aceto-2-hydroxybutanoate <=> (R)-3-Hydroxy-3-methyl-2-oxopentanoate (R05069, EC 1.1.1.86). Catalysed by ketol-acid reductoisomerase: ilvC.
Step 8: (R)-3-Hydroxy-3-methyl-2-oxopentanoate <=> (R)-2,3-Dihydroxy-3-methylpentanoate. (R)-2,3-Dihydroxy-3-methylpentanoate + NADP+ <=> (R)-3-Hydroxy-3-methyl-2-oxopentanoate + NADPH + H+ (R05068, EC 1.1.1.86). Catalysed by ketol-acid reductoisomerase: ilvC.
Step 9: (R)-2,3-Dihydroxy-3-methylpentanoate => (S)-3-Methyl-2-oxopentanoic acid. (R)-2,3-Dihydroxy-3-methylpentanoate <=> (S)-3-Methyl-2-oxopentanoic acid + H2O (R05070, EC 4.2.1.9). Catalysed by dihydroxy-acid dehydratase: ilvD.
Step 10: (S)-3-Methyl-2-oxopentanoic acid => L-Isoleucine. L-Isoleucine + 2-Oxoglutarate <=> (S)-3-Methyl-2-oxopentanoic acid + L-Glutamate (R02199, EC 2.6.1.42). Catalysed by branched-chain amino acid aminotransferase: H7A72_04640, H7A72_07130.

Leucine biosynthesis, 2-oxoisovalerate => 2-oxoisocaproate (module M00432, complete in this genome):
Step 1: 3-Methyl-2-oxobutanoic acid + Acetyl-CoA => alpha-Isopropylmalate. alpha-Isopropylmalate + CoA <=> Acetyl-CoA + 3-Methyl-2-oxobutanoic acid + H2O (R01213, EC 2.3.3.13). Catalysed by 2-isopropylmalate synthase: H7A72_04650, leuA (H7A72_09640).
Step 2: alpha-Isopropylmalate <=> (2R,3S)-3-Isopropylmalate. alpha-Isopropylmalate <=> 2-Isopropylmaleate + H2O (R03968, EC 4.2.1.33). Catalysed by 3-isopropylmalate/(R)-2-methylmalate dehydratase large subunit: leuC (H7A72_04710); 3-isopropylmalate/(R)-2-methylmalate dehydratase small subunit: leuD (H7A72_04715). Then: (2R,3S)-3-Isopropylmalate <=> 2-Isopropylmaleate + H2O (R04001, EC 4.2.1.33). Catalysed by 3-isopropylmalate/(R)-2-methylmalate dehydratase large subunit: leuC; 3-isopropylmalate/(R)-2-methylmalate dehydratase small subunit: leuD.
Step 3: (2R,3S)-3-Isopropylmalate => 4-Methyl-2-oxopentanoate. (2R,3S)-3-Isopropylmalate + NAD+ <=> (2S)-2-Isopropyl-3-oxosuccinate + NADH + H+ (R04426, EC 1.1.1.85). Catalysed by 3-isopropylmalate dehydrogenase: H7A72_04635. Then: 4-Methyl-2-oxopentanoate + CO2 <=> (2S)-2-Isopropyl-3-oxosuccinate (R01652). Non-enzymatic.

Isoleucine biosynthesis, pyruvate => 2-oxobutanoate (module M00535, partly present):
Step 1: Pyruvate => (R)-2-Methylmalate. Reaction R07399.
Step 2: (R)-2-Methylmalate => 2-Methylmaleate. (R)-2-Methylmalate <=> 2-Methylmaleate + H2O (R03896, EC 4.2.1.35). Catalysed by 3-isopropylmalate/(R)-2-methylmalate dehydratase large subunit: leuC; 3-isopropylmalate/(R)-2-methylmalate dehydratase small subunit: leuD.
Step 3: 2-Methylmaleate => D-erythro-3-Methylmalate. 2-Methylmaleate + H2O <=> D-erythro-3-Methylmalate (R03898, EC 4.2.1.35). Catalysed by 3-isopropylmalate/(R)-2-methylmalate dehydratase large subunit: leuC; 3-isopropylmalate/(R)-2-methylmalate dehydratase small subunit: leuD.
Step 4: D-erythro-3-Methylmalate => 2-Oxobutanoate. 2-Oxobutanoate + CO2 + NADH + H+ <=> D-erythro-3-Methylmalate + NAD+ (R00994, EC 1.1.1.85). Catalysed by 3-isopropylmalate dehydrogenase: H7A72_04635.

Further reactions:
  L-Threonine => 2-Oxobutanoate. L-Threonine <=> 2-Oxobutanoate + Ammonia (R00996, EC 4.3.1.19). Catalysed by threonine dehydratase: ilvA (H7A72_14630), H7A72_15575.
  3-Methyl-2-oxobutanoic acid <=> L-Valine. L-Valine + Pyruvate <=> 3-Methyl-2-oxobutanoic acid + L-Alanine (R01215, EC 2.6.1.66). Catalysed by alanine-synthesizing transaminase: H7A72_13935.
  3-Methyl-2-oxobutanoic acid => L-Valine. L-Valine + H2O + NAD+ <=> 3-Methyl-2-oxobutanoic acid + Ammonia + NADH + H+ (R01434, EC 1.4.1.9). Catalysed by leucine dehydrogenase: H7A72_03060.
  (S)-3-Methyl-2-oxopentanoic acid => L-Isoleucine. L-Isoleucine + NAD+ + H2O <=> (S)-3-Methyl-2-oxopentanoic acid + Ammonia + NADH + H+ (R02196, EC 1.4.1.9). Catalysed by leucine dehydrogenase: H7A72_03060.
  L-Leucine <=> 4-Methyl-2-oxopentanoate. L-Leucine + H2O + NAD+ <=> 4-Methyl-2-oxopentanoate + Ammonia + NADH + H+ (R01088, EC 1.4.1.9). Catalysed by leucine dehydrogenase: H7A72_03060.
  L-Leucine <=> 4-Methyl-2-oxopentanoate. L-Leucine + 2-Oxoglutarate <=> 4-Methyl-2-oxopentanoate + L-Glutamate (R01090, EC 2.6.1.42). Catalysed by branched-chain amino acid aminotransferase: H7A72_04640, H7A72_07130.

Modules complete in this genome:
  Valine/isoleucine biosynthesis, pyruvate => valine / 2-oxobutanoate => isoleucine (M00019)
  Isoleucine biosynthesis, threonine => 2-oxobutanoate => isoleucine (M00570)
  Leucine biosynthesis, 2-oxoisovalerate => 2-oxoisocaproate (M00432)
